# Vitamin B6 metabolism - Cololabis saira (Pacific saury)
KEGG pathway csai00750
Organism: Cololabis saira (Pacific saury) (Eukaryotes > Animals > Fishes > other Teleostei)
The steps and any description are KEGG's general ones. This genome's genes are matched to them by orthology.
Class: Metabolism > Metabolism of cofactors and vitamins

## Reactions
* 2-Oxo-3-hydroxy-4-phosphobutanoate <=> O-Phospho-4-hydroxy-L-threonine. O-Phospho-4-hydroxy-L-threonine + 2-Oxoglutarate <=> 2-Oxo-3-hydroxy-4-phosphobutanoate + L-Glutamate (R05085, EC 2.6.1.52). Catalysed by phosphoserine aminotransferase: psat1 (133451143).
* Pyridoxine phosphate => Pyridoxal phosphate. Pyridoxine phosphate + Oxygen <=> Hydrogen peroxide + Pyridoxal phosphate (R00278, EC 1.4.3.5). Catalysed by pyridoxamine 5'-phosphate oxidase: pnpo (133419879).
* Pyridoxal => Pyridoxal phosphate. ATP + Pyridoxal <=> ADP + Pyridoxal phosphate (R00174, EC 2.7.1.35). Catalysed by pyridoxine kinase: 133445673, 133463206.
* Pyridoxal phosphate => Pyridoxal. Pyridoxal phosphate + H2O <=> Pyridoxal + Orthophosphate (R00173, EC 3.1.3.74). Catalysed by pyridoxal phosphatase: pdxp (133450645); pyridoxal phosphate phosphatase PHOSPHO2: phospho2 (133464605).
* Pyridoxal => 4-Pyridoxate. Pyridoxal + Oxygen + H2O <=> 4-Pyridoxate + Hydrogen peroxide (R01709, EC 1.2.3.1). Catalysed by aldehyde oxidase: aox6 (133425360).
* Pyridoxine <=> Pyridoxal. Pyridoxine + Oxygen <=> Pyridoxal + Hydrogen peroxide (R01711, EC 1.4.3.5). Catalysed by pyridoxamine 5'-phosphate oxidase: pnpo.
* Pyridoxine => Pyridoxine phosphate. ATP + Pyridoxine <=> ADP + Pyridoxine phosphate (R01909, EC 2.7.1.35). Catalysed by pyridoxine kinase: 133445673, 133463206.
* Pyridoxine phosphate => Pyridoxine. Pyridoxine + Orthophosphate <=> Pyridoxine phosphate + H2O (R01911, EC 3.1.3.74). Catalysed by pyridoxal phosphatase: pdxp; pyridoxal phosphate phosphatase PHOSPHO2: phospho2.
* Pyridoxamine phosphate => Pyridoxal phosphate. Pyridoxamine phosphate + H2O + Oxygen <=> Pyridoxal phosphate + Ammonia + Hydrogen peroxide (R00277, EC 1.4.3.5). Catalysed by pyridoxamine 5'-phosphate oxidase: pnpo.
* Pyridoxamine <=> Pyridoxal. Pyridoxamine + H2O + Oxygen <=> Pyridoxal + Ammonia + Hydrogen peroxide (R01710, EC 1.4.3.5). Catalysed by pyridoxamine 5'-phosphate oxidase: pnpo.
* Pyridoxamine => Pyridoxamine phosphate. ATP + Pyridoxamine <=> ADP + Pyridoxamine phosphate (R02493, EC 2.7.1.35). Catalysed by pyridoxine kinase: 133445673, 133463206.
* Pyridoxamine phosphate => Pyridoxamine. Pyridoxamine + Orthophosphate <=> Pyridoxamine phosphate + H2O (R02494, EC 3.1.3.74). Catalysed by pyridoxal phosphatase: pdxp; pyridoxal phosphate phosphatase PHOSPHO2: phospho2.
